Carbohydrate-active enzymes of one genome, by CAZy family (locus or protein name [GenBank protein]).
Glycoside Hydrolases (GH) in 13 proteins; GlycosylTransferases (GT) in 31 proteins; Carbohydrate Esterases (CE) in 4 proteins; Carbohydrate-Binding Modules (CBM) in 3 proteins

GH3
  P4544_10095 (NagZ) [XQU07092.1]
GH13
  P4544_09045 [XQU09789.1]
  P4544_09015 [XQU09784.1]
GH23
  P4544_12215 [XQU07420.1]
GH32
  P4544_09130 [XQU09804.1]
GH94
  P4544_15520 [XQU07953.1]
GH103
  P4544_14480 [XQU09936.1]
  P4544_09580 (MltB) [XQU07005.1]
GH166
  P4544_02315 [XQU08742.1]
GH189
  P4544_15510 (fragment) [XQU07951.1]
GHnc
  P4544_00290 [XQU08405.1]
GT2
  P4544_06860 [XQU09454.1]
  P4544_09790 (PgaC) [XQU07042.1]
  P4544_13870 [XQU07688.1]
  P4544_02210 [XQU08725.1]
GT2+GT4
  P4544_13890 (fragment) [XQU07692.1]
GT4
  P4544_06825 [XQU09450.1]
  P4544_15255 [XQU07913.1]
  P4544_02270 (PelF) [XQU08733.1]
  P4544_07355 (fragment) [XQU09901.1]
  P4544_02230 (fragment) [XQU09977.1]
  P4544_02235 (fragment) [XQU08728.1]
  P4544_11805 [XQU07353.1]
  P4544_03530 [XQU08925.1]
  P4544_13885 (fragment) [XQU07691.1]
  P4544_07360 (fragment) [XQU09530.1]
GT9
  P4544_02220 (fragment) [XQU08727.1]
  P4544_02245 [XQU08729.1]
  P4544_02200 (WaaF) [XQU08723.1]
  P4544_02215 (fragment) [XQU08726.1]
GT19
  P4544_04660 (LpxB) [XQU09096.1]
GT26
  P4544_14005 [XQU07710.1]
GT30
  P4544_02255 (WaaA) [XQU08730.1]
GT32
  P4544_14000 [XQU07709.1]
  P4544_14315 [XQU07755.1]
GT81
  P4544_14290 [XQU07752.1]
GT84
  P4544_15500 (fragment) [XQU07949.1]
GT84+GH189
  P4544_15505 (fragment) [XQU07950.1]
GT107+GT107
  P4544_13785 [XQU07675.1]
GT119
  P4544_09575 (RodA) [XQU07004.1]
GT121
  P4544_13975 (fragment) [XQU07705.1]
CE1
  P4544_12340 (fragment) [XQU07445.1]
CE4
  P4544_16445 (PuuE) [XQU08098.1]
CE4+GH153
  P4544_09795 (PgaB) [XQU07043.1]
CE11
  P4544_12930 (LpxC) [XQU07541.1]
CBM50
  P4544_13370 [XQU09924.1]
  P4544_05155 [XQU09170.1]
CBM50+CBM50
  P4544_11570 [XQU07317.1]

The entry described above is Halomonas sp. LY9.